Organism: Oecophyllibacter saccharovorans Ha5, genome GCF_006542375.1 (Alphaproteobacteria); 8 of 14 orthologous groups of one pathway present.

- GlnS, Glutamyl-tRNA synthetase (COG0008; EC 6.1.1.17): E3E11_RS00440 (WP_141450682.1, 281 aa), E3E11_RS05835 (WP_141451574.1, 485 aa), E3E11_RS06965 (WP_141452213.1, 446 aa)
- HemB, Delta-aminolevulinic acid dehydratase (porphobilinogen synthase) (COG0113; EC 4.2.1.24): E3E11_RS07985 (WP_231118906.1, 332 aa)
- HemC, Porphobilinogen deaminase (COG0181; EC 2.5.1.61): E3E11_RS07400 (WP_141451826.1, 366 aa)
- HemD, Uroporphyrinogen-III synthase (COG1587; EC 4.2.1.75): E3E11_RS07405 (WP_141451827.1, 234 aa)
- HemE, Uroporphyrinogen-III decarboxylase (COG0407; EC 4.1.1.37): E3E11_RS03890 (WP_231118999.1, 342 aa)
- HemN, Coproporphyrinogen III oxidase, SAM-dependent (COG0635; EC 1.3.98.3): E3E11_RS03225 (WP_141451162.1, 488 aa), E3E11_RS05960 (WP_141451591.1, 394 aa)
- HemJ, Protoporphyrinogen oxidase HemJ (COG1981; EC 1.3.99.-): E3E11_RS03880 (WP_141451263.1, 148 aa)
- HemH, Protoheme ferro-lyase (ferrochelatase) (COG0276; EC 4.99.1.1): E3E11_RS02640 (WP_141451062.1, 347 aa)
Not found in this genome: HemA (COG0373), HemL (COG0001), HemF (COG0408), FldA (COG0716), HemY (COG1232), CysG2 (COG1648)

Pathway or system: Heme biosynthesis.
